L-tryptophan biosynthesis in Thermodesulfatator indicus DSM 15286

Class: Amino-acid biosynthesis. Proteins placed by automatic annotation (unreviewed entries).

Sub-pathway: L-tryptophan from chorismate
Step 1 of 5: anthranilate synthase (EC 4.1.3.27). Genes: trpE (Thein_0845, F8ACT1)
  chorismate + L-glutamine = anthranilate + pyruvate + L-glutamate + H(+) [RHEA:21732]
Step 2 of 5: anthranilate phosphoribosyltransferase (EC 2.4.2.18). Genes: trpD (Thein_0949, F8AD89)
  N-(5-phospho-beta-D-ribosyl)anthranilate + diphosphate = 5-phospho-alpha-D-ribose 1-diphosphate + anthranilate [RHEA:11768]
Step 3 of 5: phosphoribosylanthranilate isomerase (EC 5.3.1.24). Genes: trpF (Thein_2123, F8ADF5)
  N-(5-phospho-beta-D-ribosyl)anthranilate = 1-(2-carboxyphenylamino)-1-deoxy-D-ribulose 5-phosphate [RHEA:21540]
Step 4 of 5: indole-3-glycerol-phosphate synthase (EC 4.1.1.48). Genes: trpC (Thein_1121, F8AE21)
  1-(2-carboxyphenylamino)-1-deoxy-D-ribulose 5-phosphate + H(+) = (1S,2R)-1-C-(indol-3-yl)glycerol 3-phosphate + CO2 + H2O [RHEA:23476]
Step 5 of 5: tryptophan synthase (EC 4.2.1.20). Genes: trpB (Thein_1281, F8A920), trpB (Thein_0818, F8ACJ2), trpA (Thein_0819, F8ACJ3)
  (1S,2R)-1-C-(indol-3-yl)glycerol 3-phosphate + L-serine = D-glyceraldehyde 3-phosphate + L-tryptophan + H2O [RHEA:10532]
